One subsystem of AGORA2 Paenibacillus senegalensis JC66, a genome-scale metabolic model of Paenibacillus senegalensis JC66, version 2.01: 3 reactions and 10 genes.
Reactions are grouped by the subsystem they have in other AGORA2 strains.

1. prephenate dehydrogenase, EC 1.3.1.12
   NAD+ + Prephenate → 3-(4-hydroxyphenyl)pyruvate + CO2 + NADH  (cytoplasm)
   Genes: PSHG_RS14055

2. Tyrosine Transaminase, EC 2.6.1.1, 2.6.1.5, 2.6.1.57, 2.6.1.9
   2-Oxoglutarate + L-tyrosine ⇌ 3-(4-hydroxyphenyl)pyruvate + L-glutamate  (cytoplasm)
   Genes: PSHG_RS09790 or PSHG_RS26765 or PSHG_RS12795 or PSHG_RS09855 or PSHG_RS06615 or PSHG_RS00715 or PSHG_RS10170 or ((PSHG_RS14060 or PSHG_RS12630) and PSHG_RS14060)

3. PrephenateNADP+ oxidoreductase(decarboxylating), EC 1.3.1.13
   NADP+ + Prephenate → 3-(4-hydroxyphenyl)pyruvate + CO2 + NADPH  (cytoplasm)
   Genes: PSHG_RS14055

Genes: PSHG_RS14055, PSHG_RS09790, PSHG_RS26765, PSHG_RS12795, PSHG_RS09855, PSHG_RS06615, PSHG_RS00715, PSHG_RS10170, PSHG_RS14060, PSHG_RS12630

Subsystem: Tyrosine metabolism